Pathway: Lipoic acid metabolism - Blastochloris tepida
KEGG pathway blag00785
Organism: Blastochloris tepida (Prokaryotes > Bacteria > Alphaproteobacteria > Blastochloris)
Genes are placed on KEGG's reference pathway by orthology. The organism may not use every step.
Class: Metabolism > Metabolism of cofactors and vitamins

[Pyruvate oxidation, pyruvate => acetyl-CoA (module M00307, complete in this genome)]
(1) Pyruvate + Thiamin diphosphate => 2-(alpha-Hydroxyethyl)thiamine diphosphate. Pyruvate + Thiamin diphosphate <=> 2-(alpha-Hydroxyethyl)thiamine diphosphate + CO2 (R00014, EC 1.2.4.1). Catalysed by pyruvate dehydrogenase E1 component subunit alpha: pdhA2 (BLTE_18720); pyruvate dehydrogenase E1 component subunit beta: pdhB (BLTE_18710).
(2) 2-(alpha-Hydroxyethyl)thiamine diphosphate + Enzyme N6-(lipoyl)lysine <=> [Dihydrolipoyllysine-residue acetyltransferase] S-acetyldihydrolipoyllysine + Thiamin diphosphate (R03270, EC 1.2.4.1). Catalysed by pyruvate dehydrogenase E1 component subunit alpha: pdhA2; pyruvate dehydrogenase E1 component subunit beta: pdhB.
(3) [Dihydrolipoyllysine-residue acetyltransferase] S-acetyldihydrolipoyllysine => Acetyl-CoA + Enzyme N6-(dihydrolipoyl)lysine. Acetyl-CoA + Enzyme N6-(dihydrolipoyl)lysine <=> CoA + [Dihydrolipoyllysine-residue acetyltransferase] S-acetyldihydrolipoyllysine (R02569, EC 2.3.1.12). Catalysed by pyruvate dehydrogenase E2 component (dihydrolipoyllysine-residue acetyltransferase): pdhC (BLTE_18700).
- Alternative to steps 1-3: Pyruvate => Acetyl-CoA. Pyruvate + CoA + NAD+ <=> Acetyl-CoA + CO2 + NADH + H+ (R00209, EC 1.2.1.104). Catalysed by pyruvate dehydrogenase E1 component subunit alpha: pdhA2; pyruvate dehydrogenase E1 component subunit beta: pdhB; dihydrolipoyl dehydrogenase: BLTE_18680, lpdA (BLTE_31010); pyruvate dehydrogenase E2 component (dihydrolipoyllysine-residue acetyltransferase): pdhC. Alternatively: 2 Reduced ferredoxin + Acetyl-CoA + CO2 + 2 H+ <=> 2 Oxidized ferredoxin + Pyruvate + CoA (R01196, EC 1.2.7.1). Catalysed by pyruvate-ferredoxin/flavodoxin oxidoreductase: BLTE_11770. Alternatively: Pyruvate + CoA + Oxidized flavodoxin <=> Acetyl-CoA + CO2 + Reduced flavodoxin (R10866, EC 1.2.8.1). Catalysed by pyruvate-ferredoxin/flavodoxin oxidoreductase: BLTE_11770.
(4) Enzyme N6-(dihydrolipoyl)lysine <=> Enzyme N6-(lipoyl)lysine. Enzyme N6-(dihydrolipoyl)lysine + NAD+ <=> Enzyme N6-(lipoyl)lysine + NADH + H+ (R07618, EC 1.8.1.4). Catalysed by dihydrolipoyl dehydrogenase: BLTE_18680, lpdA.

[Lipoic acid biosynthesis, plants and bacteria, octanoyl-ACP => dihydrolipoyl-E2/H (module M00881, complete in this genome)]
(1) Octanoyl-[acp] => [Lipoyl-carrier protein E2]-N6-octanoyl-L-lysine. Octanoyl-[acp] + Lipoyl-carrier protein E2 <=> [Lipoyl-carrier protein E2]-N6-octanoyl-L-lysine + Acyl-carrier protein (R12427, EC 2.3.1.181). Catalysed by lipoyl(octanoyl) transferase: lipB (BLTE_17110).
(2) [Lipoyl-carrier protein E2]-N6-octanoyl-L-lysine => Enzyme N6-(dihydrolipoyl)lysine. [Lipoyl-carrier protein E2]-N6-octanoyl-L-lysine + [Fe-S] cluster scaffold protein carrying a [4Fe-4S]2+ cluster + 2 S-Adenosyl-L-methionine + 2 Reduced [2Fe-2S] ferredoxin + 8 H+ <=> Enzyme N6-(dihydrolipoyl)lysine + [Fe-S] cluster scaffold protein + 2 Hydrogen sulfide + 4 Fe2+ + 2 L-Methionine + 2 5'-Deoxyadenosine + 2 Oxidized [2Fe-2S] ferredoxin (R12423, EC 2.8.1.8). Catalysed by lipoyl synthase: lipA1 (BLTE_18660).
(3) From the substrate of step 1: Octanoyl-[acp] => [Glycine cleavage system H]-N6-octanoyl-L-lysine. Octanoyl-[acp] + Glycine cleavage system H <=> [Glycine cleavage system H]-N6-octanoyl-L-lysine + Acyl-carrier protein (R12428, EC 2.3.1.181). Catalysed by lipoyl(octanoyl) transferase: lipB.
(4) [Glycine cleavage system H]-N6-octanoyl-L-lysine => Dihydrolipoylprotein. [Glycine cleavage system H]-N6-octanoyl-L-lysine + [Fe-S] cluster scaffold protein carrying a [4Fe-4S]2+ cluster + 2 S-Adenosyl-L-methionine + 2 Reduced [2Fe-2S] ferredoxin + 8 H+ <=> Dihydrolipoylprotein + [Fe-S] cluster scaffold protein + 2 Hydrogen sulfide + 4 Fe2+ + 2 L-Methionine + 2 5'-Deoxyadenosine + 2 Oxidized [2Fe-2S] ferredoxin (R12424, EC 2.8.1.8). Catalysed by lipoyl synthase: lipA1.

[Glycine cleavage system (module M00621, complete in this genome)]
(1) Glycine + Lipoylprotein <=> [Protein]-S8-aminomethyldihydrolipoyllysine + CO2 (R03425, EC 1.4.4.2). Catalysed by glycine cleavage system P protein (glycine dehydrogenase) subunit 1: gcvPA (BLTE_01710); glycine cleavage system P protein (glycine dehydrogenase) subunit 2: gcvPB (BLTE_01720).
(2) [Protein]-S8-aminomethyldihydrolipoyllysine + Tetrahydrofolate <=> Dihydrolipoylprotein + 5,10-Methylenetetrahydrofolate + Ammonia (R04125, EC 2.1.2.10). Catalysed by glycine cleavage system T protein (aminomethyltransferase): BLTE_01690.
(3) Dihydrolipoylprotein <=> Lipoylprotein. Dihydrolipoylprotein + NAD+ <=> Lipoylprotein + NADH + H+ (R03815, EC 1.8.1.4). Catalysed by dihydrolipoyl dehydrogenase: BLTE_18680, lpdA.
(4) From the substrate of step 2: Glycine + Tetrahydrofolate => Ammonia + 5,10-Methylenetetrahydrofolate. Glycine + Tetrahydrofolate + NAD+ <=> 5,10-Methylenetetrahydrofolate + Ammonia + CO2 + NADH + H+ (R01221, EC 1.4.1.27). Catalysed by glycine cleavage system P protein (glycine dehydrogenase) subunit 1: gcvPA; glycine cleavage system P protein (glycine dehydrogenase) subunit 2: gcvPB; dihydrolipoyl dehydrogenase: BLTE_18680, lpdA; glycine cleavage system T protein (aminomethyltransferase): BLTE_01690; glycine cleavage system H protein: gcvH (BLTE_01700).

[Further reactions]
- 2-Oxoglutarate + Thiamin diphosphate => 3-Carboxy-1-hydroxypropyl-ThPP. 2-Oxoglutarate + Thiamin diphosphate <=> 3-Carboxy-1-hydroxypropyl-ThPP + CO2 (R00621, EC 1.2.4.2). Catalysed by 2-oxoglutarate dehydrogenase E1 component: sucA (BLTE_31040).
- 3-Carboxy-1-hydroxypropyl-ThPP + Enzyme N6-(lipoyl)lysine <=> [Dihydrolipoyllysine-residue succinyltransferase] S-succinyldihydrolipoyllysine + Thiamin diphosphate (R03316, EC 1.2.4.2). Catalysed by 2-oxoglutarate dehydrogenase E1 component: sucA.
- [Dihydrolipoyllysine-residue succinyltransferase] S-glutaryldihydrolipoyllysine => Enzyme N6-(dihydrolipoyl)lysine + Glutaryl-CoA. Glutaryl-CoA + Enzyme N6-(dihydrolipoyl)lysine <=> CoA + [Dihydrolipoyllysine-residue succinyltransferase] S-glutaryldihydrolipoyllysine (R02571, EC 2.3.1.61). Catalysed by 2-oxoglutarate dehydrogenase E2 component (dihydrolipoamide succinyltransferase): sucB (BLTE_31030).
- [Dihydrolipoyllysine-residue succinyltransferase] S-succinyldihydrolipoyllysine => Succinyl-CoA + Enzyme N6-(dihydrolipoyl)lysine. Succinyl-CoA + Enzyme N6-(dihydrolipoyl)lysine <=> CoA + [Dihydrolipoyllysine-residue succinyltransferase] S-succinyldihydrolipoyllysine (R02570, EC 2.3.1.61). Catalysed by 2-oxoglutarate dehydrogenase E2 component (dihydrolipoamide succinyltransferase): sucB.

[Modules complete in this genome]
- Glycine cleavage system (M00621)
- Pyruvate oxidation, pyruvate => acetyl-CoA (M00307)
- Lipoic acid biosynthesis, plants and bacteria, octanoyl-ACP => dihydrolipoyl-E2/H (M00881)
